Pathway: DNA replication - Melissococcus plutonius ATCC 35311
KEGG pathway mps03030
Organism: Melissococcus plutonius ATCC 35311 (Prokaryotes > Bacteria > Bacilli > Melissococcus)
Genes are placed on KEGG's reference pathway by orthology. The organism may not use every step.
Class: Genetic Information Processing > Replication and repair

Genes
- MPTP_1770: exonuclease [K02342; EC 2.7.7.7]
- MPTP_1342: DNA polymerase III alpha subunit [K02337; EC 2.7.7.7]
- MPTP_1213: DNA polymerase III alpha subunit [K03763; EC 2.7.7.7]
- MPTP_0611: DNA polymerase III subunits gamma and tau [K02343; EC 2.7.7.7]
- MPTP_0616: DNA polymerase III delta prime subunit [K02341; EC 2.7.7.7]
- MPTP_1249: DNA polymerase III delta subunit [K02340; EC 2.7.7.7]
- MPTP_0002: DNA polymerase III beta subunit [K02338; EC 2.7.7.7]
- MPTP_0013: replicative DNA helicase [K02314; EC 5.6.2.3]
- MPTP_1147: DNA primase [K02316; EC 2.7.7.101]
- MPTP_0009: single-stranded DNA-binding protein [K03111]
- MPTP_1433: single-stranded DNA-binding protein [K03111]
- MPTP_1434: single-stranded DNA-binding protein [K03111]
- MPTP_1123: ribonuclease HII [K03470; EC 3.1.26.4]
- MPTP_1290: ribonuclease HIII [K03471; EC 3.1.26.4]
- MPTP_1619: DNA polymerase I [K02335; EC 2.7.7.7]
- MPTP_0661: DNA ligase [K01972; EC 6.5.1.2]
